A KEGG organism pathway
Organism: Raphidiopsis curvata (Prokaryotes > Bacteria > Cyanobacteriota > Raphidiopsis)
The steps and any description are KEGG's general ones. This genome's genes are matched to them by orthology.

Reaction sequence 1:
1. D-Glucose 1-phosphate => dTDP-glucose. dTTP + D-Glucose 1-phosphate <=> Diphosphate + dTDP-glucose (R02328, EC 2.7.7.24). Catalysed by glucose-1-phosphate thymidylyltransferase: rfbA (NIES932_16950).
2. dTDP-glucose => dTDP-4-oxo-6-deoxy-D-glucose. dTDP-glucose <=> dTDP-4-oxo-6-deoxy-D-glucose + H2O (R06513, EC 4.2.1.46). Catalysed by dTDP-glucose 4,6-dehydratase: NIES932_16940, rfbB (NIES932_28070).
3. dTDP-4-oxo-6-deoxy-D-glucose <=> dTDP-4-dehydro-beta-L-rhamnose (R06514, EC 5.1.3.13). Catalysed by dTDP-4-dehydrorhamnose 3,5-epimerase: NIES932_14240, NIES932_16960, NIES932_28580.
4. dTDP-4-dehydro-beta-L-rhamnose => dTDP-L-rhamnose. dTDP-L-rhamnose + NADP+ <=> dTDP-4-dehydro-beta-L-rhamnose + NADPH + H+ (R02777, EC 1.1.1.133). Catalysed by dTDP-4-dehydrorhamnose reductase: NIES932_16970.

Further reactions:
1D-myo-Inositol 3-phosphate => myo-Inositol. 1D-myo-Inositol 3-phosphate + H2O <=> myo-Inositol + Orthophosphate (R01187, EC 3.1.3.25). Catalysed by myo-inositol-1(or 4)-monophosphatase: NIES932_00430, NIES932_30050.
D-Glucose => D-Glucose 6-phosphate. ATP + D-Glucose <=> ADP + D-Glucose 6-phosphate (R00299, EC 2.7.1.2). Catalysed by glucokinase: NIES932_24040; glucokinase: NIES932_26790.

Compounds on the reference map, across all species:
D-Glucose; D-Glucose 6-phosphate; D-Glucose 1-phosphate; myo-Inositol; Streptomycin; dTDP-4-dehydro-beta-L-rhamnose; 2,4,6/3,5-Pentahydroxycyclohexanone; dTDP-glucose; Streptidine 6-phosphate; Streptomycin 6-phosphate; 1-Amino-1-deoxy-scyllo-inositol; Dihydrostreptomycin 6-phosphate; 1-Amino-1-deoxy-scyllo-inositol 4-phosphate; 1-Guanidino-1-deoxy-scyllo-inositol 4-phosphate; 1D-1-Guanidino-3-amino-1,3-dideoxy-scyllo-inositol; dTDP-L-rhamnose; dTDP-L-dihydrostreptose; 1D-myo-Inositol 3-phosphate; 1-Guanidino-1-deoxy-scyllo-inositol; 1D-1-Guanidino-1-deoxy-3-dehydro-scyllo-inositol; O-(1->4)-alpha-L-Dihydrostreptosyl-streptidine 6-phosphate; NDP-N-methyl-L-glucosamine; N1-Amidinostreptamine 6-phosphate; dTDP-4-oxo-6-deoxy-D-glucose

This pathway is Streptomycin biosynthesis - Raphidiopsis curvata.
KEGG pathway rcs00521
Class: Metabolism > Biosynthesis of other secondary metabolites

Streptomycin is an aminocyclitol-aminoglycoside antibiotic produced by Streptomyces griseus. Streptomycin consists of aminocyclitol (streptidine), 6-deoxyhexose (streptose), and N-methyl-L-glucosamine moieties, which are formed by independent biosynthetic pathways. All of the moieties are derived from D-glucose. The streptidine moiety is synthesized via myo-inositol, which is then oxidized at C-1 and transaminated to give scyllo-inosamine. After phosphorylation, the compound is transamidinated by arginine. The same procedure is repeated at the C-3 position. The streptose moiety is made from D-glucose via a dTDP-glucose pathway. The exact biosynthetic route for the N-methyl-L-glucosamine moiety is unknown, though the biosynthetic gene cluster have been proposed.

Modules complete in this genome:
dTDP-L-Rha biosynthesis, Glc-1P => dTDP-L-Rha (M00793)

Related pathways:
Polyketide sugar unit biosynthesis
